Organism: Bicyclus anynana. Proteins placed by automatic annotation (unreviewed entries).

Other members. Genes: LOC112046718 (A0A6J1MUC0), LOC112045754 (A0A6J1MY17), LOC112049962 (A0A6J1NA79)

Pathway: protein sumoylation (protein modification) in Bicyclus anynana.
